FMN biosynthesis in endosymbiont of Bathymodiolus septemdierum str. Myojin knoll

Class: Cofactor biosynthesis. Proteins placed by automatic annotation (unreviewed entries).

Sub-pathway: FMN from riboflavin (ATP route)
Step 1 of 1: riboflavin kinase (EC 2.7.1.26); FAD synthase (EC 2.7.7.2). Genes: ribF (BSEPE_0022, A0A0P0UQN9)
  riboflavin + ATP = FMN + ADP + H(+) [RHEA:14357]
  FMN + ATP + H(+) = FAD + diphosphate [RHEA:17237]
